Organism: Anthoceros agrestis
Source: MapMan bin assignment (PLAZA 5.0)

Genes assigned to this bin (2):
- AagrBONN_evm.TU.Sc2ySwM_369.172
- AagrBONN_evm.TU.Sc2ySwM_228.5506

MapMan bin: Protein translocation > peroxisome > PEX19 insertion system > PEX3-recruiting component PEX16
Identifier: 23.4.2.3
Parent bin: Protein translocation > peroxisome > PEX19 insertion system
